Organism: Candidatus Bartonella washoeensis Sb944nv. Proteins placed by automatic annotation (unreviewed entries).

Member: chorismate lyase (EC 4.1.3.40). Genes: ubiC (MCQ_01061, J1J3J8)
  chorismate = 4-hydroxybenzoate + pyruvate [RHEA:16505]
Member: 4-hydroxybenzoate polyprenyltransferase (EC 2.5.1.39). Genes: ubiA (MCQ_00207, J0QFA7)
  all-trans-octaprenyl diphosphate + 4-hydroxybenzoate = 4-hydroxy-3-(all-trans-octaprenyl)benzoate + diphosphate [RHEA:27782]
Member: 2-methoxy-6-polyprenyl-1,4-benzoquinol methylase (EC 2.1.1.201); demethylmenaquinone methyltransferase (EC 2.1.1.163). Genes: ubiE (MCQ_00814, J0YVY6)
  a 2-methoxy-6-(all-trans-polyprenyl)benzene-1,4-diol + S-adenosyl-L-methionine = a 5-methoxy-2-methyl-3-(all-trans-polyprenyl)benzene-1,4-diol + S-adenosyl-L-homocysteine + H(+) [RHEA:28286]
  a 2-demethylmenaquinol + S-adenosyl-L-methionine = a menaquinol + S-adenosyl-L-homocysteine + H(+) [RHEA:42640]
Member: 3-demethylubiquinol 3-O-methyltransferase (EC 2.1.1.64); 2-polyprenyl-6-hydroxyphenol methylase (EC 2.1.1.222). Genes: ubiG (MCQ_00182, J0QF89)
  a 3-demethylubiquinol + S-adenosyl-L-methionine = a ubiquinol + S-adenosyl-L-homocysteine + H(+) [RHEA:44380]
  a 3-(all-trans-polyprenyl)benzene-1,2-diol + S-adenosyl-L-methionine = a 2-methoxy-6-(all-trans-polyprenyl)phenol + S-adenosyl-L-homocysteine + H(+) [RHEA:31411]
Other members. Genes: MCQ_00656 (J0YX92), MCQ_01413 (J1J2U4), MCQ_00813 (J1J528)

Pathway: ubiquinone biosynthesis (cofactor biosynthesis) in Candidatus Bartonella washoeensis Sb944nv.
